NAD(+) biosynthesis in Cognatundibacterium oligocarboniphilum

Class: Cofactor biosynthesis. Proteins placed by automatic annotation (unreviewed entries).

Sub-pathway: iminoaspartate from L-aspartate (oxidase route)
Step 1 of 1: L-aspartate oxidase (EC 1.4.3.16). Genes: nadB (HV832_02980, A0A850QD55)
  L-aspartate + O2 = iminosuccinate + H2O2 [RHEA:25876]

Sub-pathway: quinolinate from L-kynurenine
Step 2 of 3: kynureninase (EC 3.7.1.3). Genes: kynU (HV832_04980, A0A850QKB8)
  3-hydroxy-L-kynurenine + H2O = 3-hydroxyanthranilate + L-alanine + H(+) [RHEA:25143]
  L-kynurenine + H2O = anthranilate + L-alanine + H(+) [RHEA:16813]

Sub-pathway: quinolinate from iminoaspartate
Step 1 of 1: quinolinate synthase (EC 2.5.1.72). Genes: nadA (HV832_02990, A0A850QC04)
  iminosuccinate + dihydroxyacetone phosphate = quinolinate + phosphate + 2 H2O + H(+) [RHEA:25888]

Sub-pathway: nicotinate D-ribonucleotide from quinolinate
Step 1 of 1: nicotinate-nucleotide diphosphorylase (carboxylating) (EC 2.4.2.19). Genes: HV832_02985 (A0A850QBS8)
  nicotinate beta-D-ribonucleotide + CO2 + diphosphate = quinolinate + 5-phospho-alpha-D-ribose 1-diphosphate + 2 H(+) [RHEA:12733]

Sub-pathway: deamido-NAD(+) from nicotinate D-ribonucleotide
Step 1 of 1: nicotinate-nucleotide adenylyltransferase (EC 2.7.7.18). Genes: nadD (HV832_04325, A0A850Q9Q6)
  nicotinate beta-D-ribonucleotide + ATP + H(+) = deamido-NAD(+) + diphosphate [RHEA:22860]

Sub-pathway: NAD(+) from deamido-NAD(+) (L-Gln route)
Step 1 of 1: NAD(+) synthase (glutamine-hydrolyzing) (EC 6.3.5.1). Genes: nadE (HV832_11175, A0A850QFQ9)
  deamido-NAD(+) + L-glutamine + ATP + H2O = L-glutamate + AMP + diphosphate + NAD(+) + H(+) [RHEA:24384]
